Pathway: N-Glycan biosynthesis - Trifolium pratense (red clover)
KEGG pathway tpra00510
Organism: Trifolium pratense (red clover) (Eukaryotes > Plants > Eudicots > Pea family)
Projected from a reference pathway through KEGG orthologs, so not all of it need apply to this organism.
Class: Metabolism > Glycan biosynthesis and metabolism

N-glycans or asparagine-linked glycans are major constituents of glycoproteins in eukaryotes. N-glycans are covalently attached to asparagine with the consensus sequence of Asn-X-Ser/Thr by an N-glycosidic bond, GlcNAc b1- Asn. Biosynthesis of N-glycans begins on the cytoplasmic face of the ER membrane with the transferase reaction of UDP-GlcNAc and the lipid-like precursor P-Dol (dolichol phosphate) to generate GlcNAc a1- PP-Dol. After sequential addition of monosaccharides by ALG glycosyltransferases, the N-glycan precursor is attached by the OST (oligosaccharyltransferase) complex to the polypeptide chain that is being synthesized and translocated through the ER membrane. The protein-bound N-glycan precursor is subsequently trimmed, extended, and modified in the ER and Golgi by a complex series of reactions catalyzed by membrane-bound glycosidases and glycosyltransferases. N-glycans thus synthesized are classified into three types: high-mannose type, complex type, and hybrid type. Defects in N-glycan biosynthesis lead to a variety of human diseases known as congenital disorders of glycosylation.

## N-glycan precursor biosynthesis (module M00055, complete in this genome)
Step 1: Dolichyl phosphate => N-Acetyl-D-glucosaminyldiphosphodolichol. UDP-N-acetyl-alpha-D-glucosamine + Dolichyl phosphate <=> UMP + N-Acetyl-D-glucosaminyldiphosphodolichol (R05969, EC 2.7.8.15). Catalysed by UDP-N-acetylglucosamine--dolichyl-phosphate N-acetylglucosaminephosphotransferase: 123902241, 123906509.
Step 2: N-Acetyl-D-glucosaminyldiphosphodolichol => N,N'-Chitobiosyldiphosphodolichol. UDP-N-acetyl-D-glucosamine + N-Acetyl-D-glucosaminyldiphosphodolichol <=> UDP + N,N'-Chitobiosyldiphosphodolichol (R05970, EC 2.4.1.141). Catalysed by beta-1,4-N-acetylglucosaminyltransferase: 123906163, 123911120, 123914507; beta-1,4-N-acetylglucosaminyltransferase: 123899777, 123907701.
Step 3: N,N'-Chitobiosyldiphosphodolichol => (GlcNAc)2 (Man)1 (PP-Dol)1. GDP-D-mannose + N,N'-Chitobiosyldiphosphodolichol <=> GDP + G00003 (R05972, EC 2.4.1.142). Catalysed by beta-1,4-mannosyltransferase: 123895715.
Step 4: (GlcNAc)2 (Man)1 (PP-Dol)1 => (GlcNAc)2 (Man)2 (PP-Dol)1. GDP-D-mannose + G00003 <=> GDP + G00004 (R05973, EC 2.4.1.132). Catalysed by alpha-1,3/alpha-1,6-mannosyltransferase: 123882947.
Step 5: (GlcNAc)2 (Man)2 (PP-Dol)1 => (GlcNAc)2 (Man)3 (PP-Dol)1. GDP-D-mannose + G00004 <=> GDP + G00005 (R06238, EC 2.4.1.257). Catalysed by alpha-1,3/alpha-1,6-mannosyltransferase: 123882947.
Step 6: (GlcNAc)2 (Man)3 (PP-Dol)1 => (GlcNAc)2 (Man)4 (PP-Dol)1. G00005 + GDP-D-mannose <=> G10526 + GDP (R06127, EC 2.4.1.131). Catalysed by alpha-1,2-mannosyltransferase: 123885140.
Step 7: (GlcNAc)2 (Man)4 (PP-Dol)1 => (GlcNAc)2 (Man)5 (PP-Dol)1. G10526 + GDP-D-mannose <=> G00006 + GDP (R06128, EC 2.4.1.131). Catalysed by alpha-1,2-mannosyltransferase: 123885140.
Step 8: (GlcNAc)2 (Man)5 (PP-Dol)1 => (GlcNAc)2 (Man)6 (PP-Dol)1. Dolichyl phosphate D-mannose + G00006 <=> Dolichyl phosphate + G10595 (R06258, EC 2.4.1.258). Catalysed by alpha-1,3-mannosyltransferase: 123892689, 123897907.
Step 9: (GlcNAc)2 (Man)6 (PP-Dol)1 => (GlcNAc)2 (Man)7 (PP-Dol)1. Dolichyl phosphate D-mannose + G10595 <=> Dolichyl phosphate + G10596 (R06259, EC 2.4.1.259). Catalysed by alpha-1,2-mannosyltransferase: 123895065.
Step 10: (GlcNAc)2 (Man)7 (PP-Dol)1 => (GlcNAc)2 (Man)8 (PP-Dol)1. Dolichyl phosphate D-mannose + G10596 <=> Dolichyl phosphate + G10597 (R06260, EC 2.4.1.260). Catalysed by alpha-1,6-mannosyltransferase: 123882973.
Step 11: (GlcNAc)2 (Man)8 (PP-Dol)1 => (GlcNAc)2 (Man)9 (PP-Dol)1. Dolichyl phosphate D-mannose + G10597 <=> Dolichyl phosphate + G00007 (R06261, EC 2.4.1.261). Catalysed by alpha-1,2-mannosyltransferase: 123895065.
Step 12: From the substrate of step 1: Dolichyl phosphate => Dolichyl beta-D-glucosyl phosphate. UDP-glucose + Dolichyl phosphate <=> UDP + Dolichyl beta-D-glucosyl phosphate (R01005, EC 2.4.1.117). Catalysed by dolichyl-phosphate beta-glucosyltransferase: 123891455.
Step 13: Dolichyl beta-D-glucosyl phosphate + (GlcNAc)2 (Man)9 (PP-Dol)1 => (Glc)1 (GlcNAc)2 (Man)9 (PP-Dol)1. Dolichyl D-glucosyl phosphate + G00007 <=> Dolichyl phosphate + G10598 (R06262, EC 2.4.1.267). Catalysed by alpha-1,3-glucosyltransferase: 123910927.
Step 14: (Glc)1 (GlcNAc)2 (Man)9 (PP-Dol)1 => (Glc)2 (GlcNAc)2 (Man)9 (PP-Dol)1. Dolichyl D-glucosyl phosphate + G10598 <=> Dolichyl phosphate + G10599 (R06263, EC 2.4.1.265). Catalysed by alpha-1,3-glucosyltransferase: 123914328.
Step 15: (Glc)2 (GlcNAc)2 (Man)9 (PP-Dol)1 => (Glc)3 (GlcNAc)2 (Man)9 (PP-Dol)1. Dolichyl D-glucosyl phosphate + G10599 <=> Dolichyl phosphate + G00008 (R06264, EC 2.4.1.256). Catalysed by alpha-1,2-glucosyltransferase: 123888020.

## N-glycan precursor trimming (module M00073, complete in this genome)
Step 1: (Glc)3 (GlcNAc)2 (Man)9 (Asn)1 => (Glc)2 (GlcNAc)2 (Man)9 (Asn)1. H2O + G00009 <=> beta-D-Glucose + G00171 (R05979, EC 3.2.1.106). Catalysed by mannosyl-oligosaccharide glucosidase: 123914281, 123914282.
Step 2: (Glc)2 (GlcNAc)2 (Man)9 (Asn)1 => (Glc)1 (GlcNAc)2 (Man)9 (Asn)1. H2O + G00171 <=> D-Glucose + G00010 (R05980, EC 3.2.1.207). Catalysed by mannosyl-oligosaccharide alpha-1,3-glucosidase: 123913022.
Step 3: (Glc)1 (GlcNAc)2 (Man)9 (Asn)1 => (GlcNAc)2 (Man)9 (Asn)1. H2O + G00010 <=> D-Glucose + G00011 (R05981, EC 3.2.1.207). Catalysed by mannosyl-oligosaccharide alpha-1,3-glucosidase: 123913022.
Step 4: (GlcNAc)2 (Man)9 (Asn)1 => (GlcNAc)2 (Man)8 (Asn)1. H2O + G00011 <=> D-Mannose + G10694 (R06722, EC 3.2.1.209). Catalysed by endoplasmic reticulum Man9GlcNAc2 1,2-alpha-mannosidase: 123895530.
Step 5: (GlcNAc)2 (Man)8 (Asn)1 => (GlcNAc)2 (Man)5 (Asn)1. G10694 + 3 H2O <=> G00012 + 3 D-Mannose (R12479, EC 3.2.1.113). Catalysed by mannosyl-oligosaccharide alpha-1,2-mannosidase: 123906041, 123920457.

## Further reactions
- (GlcNAc)3 (Man)5 (Asn)1 => (GlcNAc)3 (Man)3 (Asn)1. G00013 + 2 H2O <=> G00014 + 2 alpha-D-Mannose (R05984, EC 3.2.1.114). Catalysed by alpha-mannosidase II: 123906481.
- (GlcNAc)3 (Man)3 (Asn)1 => (GlcNAc)4 (Man)3 (Asn)1. UDP-N-acetyl-D-glucosamine + G00014 <=> UDP + G00015 (R05985, EC 2.4.1.143). Catalysed by alpha-1,6-mannosyl-glycoprotein beta-1,2-N-acetylglucosaminyltransferase: 123900433.
- (GlcNAc)4 (Man)3 (Asn)1 => (GlcNAc)5 (Man)3 (Asn)1. UDP-N-acetyl-D-glucosamine + G00015 <=> UDP + G00019 (R05986, EC 2.4.1.144). Catalysed by beta-1,4-mannosyl-glycoprotein beta-1,4-N-acetylglucosaminyltransferase: 123881942, 123892578, 123915777, 123917019.
- (Glc)3 (GlcNAc)2 (Man)9 (PP-Dol)1 + Protein asparagine => Dolichyl diphosphate + (Glc)3 (GlcNAc)2 (Man)9 (Asn)1. Protein asparagine + G00008 <=> Dolichyl diphosphate + G00009 (R05976, EC 2.4.99.18). Catalysed by dolichyl-diphosphooligosaccharide---protein glycosyltransferase: 123885436, 123907326; dolichyl-diphosphooligosaccharide---protein glycosyltransferase subunit 2 (ribophorin II): 123907859; dolichyl-diphosphooligosaccharide---protein glycosyltransferase subunit DDOST/WBP1: 123913124; dolichyl-diphosphooligosaccharide---protein glycosyltransferase subunit MAGT1/TUSC3: 123882702; oligosaccharyltransferase complex subunit OSTC: 123884544; transmembrane protein 258: 123906081; dolichyl-diphosphooligosaccharide--protein glycosyltransferase subunit KCP2: 123911049.
- Dolichol => Dolichyl phosphate. CTP + Dolichol <=> CDP + Dolichyl phosphate (R01018, EC 2.7.1.108). Catalysed by dolichol kinase: 123897265, 123897425.
- GDP-mannose + Dolichyl phosphate => Dolichyl phosphate D-mannose. GDP-mannose + Dolichyl phosphate <=> GDP + Dolichyl phosphate D-mannose (R01009, EC 2.4.1.83). Catalysed by dolichol-phosphate mannosyltransferase: 123898971, 123899938, 123924215; dolichol phosphate-mannose biosynthesis regulatory protein: 123923129; dolichol-phosphate mannosyltransferase subunit 3: 123893164.
- (GlcNAc)2 (Man)5 (Asn)1 => (GlcNAc)3 (Man)5 (Asn)1. UDP-N-acetyl-D-glucosamine + G00012 <=> UDP + G00013 (R05983, EC 2.4.1.101). Catalysed by alpha-1,3-mannosyl-glycoprotein beta-1,2-N-acetylglucosaminyltransferase: 123895390.
- Dolichyl diphosphate => Dolichyl phosphate. Dolichyl diphosphate + H2O <=> Dolichyl phosphate + Orthophosphate (R01004, EC 3.6.1.43). Catalysed by dolichyldiphosphatase: 123898764.
- Polyprenol => Dolichol. Dolichol + NADP+ <=> Polyprenol + NADPH + H+ (R12299, EC 1.3.1.94). Catalysed by 3-oxo-5-alpha-steroid 4-dehydrogenase 3 / polyprenol reductase: 123913815.
- Polyprenol => ditrans,polycis-Polyprenal. Polyprenol + NAD+ <=> ditrans,polycis-Polyprenal + NADH + H+ (R13402, EC 1.1.1.441). Catalysed by polyprenol dehydrogenase [NAD(P)H]: 123909291.
- ditrans,polycis-Polyprenal => Dolichal. Dolichal + NADP+ <=> ditrans,polycis-Polyprenal + NADPH + H+ (R13444, EC 1.3.1.94). Catalysed by 3-oxo-5-alpha-steroid 4-dehydrogenase 3 / polyprenol reductase: 123913815.
- Dolichal => Dolichol. Dolichol + NADP+ <=> Dolichal + NADPH + H+ (R13403, EC 1.1.1.441). Catalysed by polyprenol dehydrogenase [NAD(P)H]: 123909291.

## Interactions and regulation (reference wiring, genes placed by orthology)
- Key: -> activation, -| inhibition, => induced expression, =| repressed expression, --- binding, -+- dissociation, ..> indirect effect, -/- lost interaction, ... state change.
- 123895530 [MAN1B] is linked to 123906041 [MAN1A_C]/123920457 [MAN1A_C] (relation type not given)
- 123906041 [MAN1A_C]/123920457 [MAN1A_C] is linked to 123895390 [MGAT1] (relation type not given)

## Modules complete in this genome
- N-glycan precursor biosynthesis (M00055)
- N-glycosylation by oligosaccharyltransferase (M00072)
- N-glycan precursor trimming (M00073)
